One subsystem of EMBL GEMs Phormidium tenue NIES 30, a genome-scale metabolic model of Phormidium tenue NIES 30: 10 reactions and 7 genes.
The model file names no subsystems; reactions are grouped by the subsystem or pathway that their identifiers have in BiGG, VMH, KEGG or MetaCyc, so a group may be only a fragment of its pathway.

1. Allantoinase, EC 3.5.2.5
   Allantoin + H2O -> Allantoate + H+  (cytosol)
   Genes: WP_073606427.1

2. Cyanate aminohydrolase, EC 4.2.1.104
   Cyanate + 3 H+ + Bicarbonate -> 2 CO2 + Ammonium  (cytosol)
   Genes: WP_073608851.1

3. L-glutamate ferredoxin oxidoreductase, EC 1.4.7.1
   2-Oxoglutarate + L-Glutamine + 2 H+ + 2 Reduced ferredoxin -> 2 L-Glutamate + 2 Oxidized ferredoxin  (cytosol)
   Genes: WP_073606922.1

4. GLYCL 2, EC 2.1.2.10
   CO2 + 5,10-Methylenetetrahydrofolate + Nicotinamide adenine dinucleotide - reduced + Ammonium -> Glycine + Nicotinamide adenine dinucleotide + 5,6,7,8-Tetrahydrofolate  (cytosol)
   Genes: WP_084173289.1

5. Ferredoxin-nitrate reductase, EC 1.7.7.2
   2 H+ + Nitrate + 2 Reduced ferredoxin -> H2O + Nitrite + 2 Oxidized ferredoxin  (cytosol)
   Genes: WP_073608279.1

6. Ferredoxin-Nitrite Reductase, EC 1.7.7.1
   8 H+ + Nitrite + 6 Reduced ferredoxin -> 2 H2O + Ammonium + 6 Oxidized ferredoxin  (cytosol)
   Genes: WP_073608278.1

7. Nitrate reductase (Ubiquinol-8)
   Ubiquinol-8 [cytosol] + Nitrate [periplasm] -> Ubiquinone-8 [cytosol] + H2O [periplasm] + Nitrite [periplasm]

8. Nitrite Reductase (Ubiquinole-8, periplasm)
   3 Ubiquinol-8 [cytosol] + 2 H+ [periplasm] + Nitrite [periplasm] -> 3 Ubiquinone-8 [cytosol] + 2 H2O [periplasm] + Ammonium [periplasm]

9. Nitrite Reductase (Menaquinole-8, periplasm)
   3 Menaquinol 8 [cytosol] + 2 H+ [periplasm] + Nitrite [periplasm] -> 3 Menaquinone 8 [cytosol] + 2 H2O [periplasm] + Ammonium [periplasm]

10. Ureidoglycolate hydrolase, EC 3.5.3.19
   2 H+ + H2O + (-)-Ureidoglycolate -> CO2 + Glyoxylate + 2 Ammonium  (cytosol)
   Genes: WP_073607502.1

Subsystem: Nitrogen metabolism